Clusters of the STRING functional association network
Organism: Sclerotinia sclerotiorum 1980 UF-70
Each line gives the genes, then the name.

KAE1, ampp, SS1G_00603, SS1G_00742, SS1G_00976, SS1G_01155, SS1G_01283, oct1, SS1G_01409, SS1G_01463, SS1G_01663, SS1G_01932, SS1G_01978, SS1G_02276, SS1G_02375, SS1G_03069, SS1G_03310, SS1G_03526, SS1G_03654, SS1G_03755, SS1G_04140, SS1G_04162, SS1G_04388, SS1G_04819, SS1G_05081, SS1G_05697, SS1G_05812, SS1G_06948, SS1G_07714, dapB, SS1G_07901, SS1G_08277, lap1, SS1G_08876, pepP, SS1G_09194, SS1G_09840, SS1G_09845, SS1G_09909, SS1G_10250, SS1G_10399, SS1G_12090, SS1G_12185, SS1G_12205, SS1G_12373, SS1G_12668, SS1G_13247, SS1G_13732, SS1G_13741, SS1G_13877, SS1G_13947, SS1G_14079, SS1G_14228, SS1G_14229, SS1G_14265, SS1G_14303 -> Mixed, incl. Aminopeptidase activity, and Metalloendopeptidase activity
ampp, SS1G_01155, oct1, SS1G_01463, SS1G_01932, SS1G_01978, SS1G_02276, SS1G_03069, SS1G_03526, SS1G_03654, SS1G_03755, SS1G_04140, SS1G_04388, SS1G_04819, SS1G_05081, SS1G_05697, SS1G_06948, dapB, SS1G_07901, lap1, SS1G_08876, SS1G_09840, SS1G_09845, SS1G_09909, SS1G_10399, SS1G_12185, SS1G_12205, SS1G_13732, SS1G_13741, SS1G_13947 -> Aminopeptidase activity, and Metalloendopeptidase activity
ampp, SS1G_01155, oct1, SS1G_01978, SS1G_02276, SS1G_03069, SS1G_03526, SS1G_03755, SS1G_04140, SS1G_04388, SS1G_04819, SS1G_05081, SS1G_05697, SS1G_06948, dapB, SS1G_07901, lap1, SS1G_08876, SS1G_09845, SS1G_09909, SS1G_10399, SS1G_12185, SS1G_12205, SS1G_13741, SS1G_13947 -> Aminopeptidase activity, and Metalloendopeptidase activity
ampp, SS1G_01155, oct1, SS1G_01978, SS1G_02276, SS1G_03069, SS1G_03526, SS1G_03755, SS1G_05081, SS1G_05697, SS1G_06948, SS1G_08876, SS1G_09845, SS1G_10399, SS1G_12185, SS1G_12205, SS1G_13947 -> Mixed, incl. Metalloprotease, and Peptidase M16, C-terminal
oct1, SS1G_01978, SS1G_02276, SS1G_03069, SS1G_03526, SS1G_05081, SS1G_05697, SS1G_06948, SS1G_08876, SS1G_09845, SS1G_12205, SS1G_13947 -> Metalloprotease, and Peptidase M16, C-terminal
oct1, SS1G_02276, SS1G_05081, SS1G_08876, SS1G_12205, SS1G_13947 -> Peptidase M3A/M3B, and Peptidase M16, C-terminal
SS1G_04140, dapB, lap1, SS1G_09909, SS1G_13741 -> Peptidase S9, prolyl oligopeptidase, catalytic domain, and Zymogen
KAE1, SS1G_00603, SS1G_00742, SS1G_00976, SS1G_01283, SS1G_01409, SS1G_01663, SS1G_02375, SS1G_03310, SS1G_04162, SS1G_05812, SS1G_07714, SS1G_08277, pepP, SS1G_09194, SS1G_10250, SS1G_12090, SS1G_12373, SS1G_12668, SS1G_13247, SS1G_13877, SS1G_14079, SS1G_14228, SS1G_14229, SS1G_14265, SS1G_14303 -> Mixed, incl. tRNA-guanine transglycosylation, and tRNA threonylcarbamoyladenosine modification
KAE1, SS1G_00976, SS1G_01283, SS1G_01663, SS1G_02375, SS1G_04162, SS1G_07714, SS1G_08277, SS1G_10250, SS1G_12090, SS1G_12668, SS1G_13247, SS1G_14228 -> Mixed, incl. tRNA-guanine transglycosylation, and tRNA threonylcarbamoyladenosine modification
SS1G_00976, SS1G_01663, SS1G_02375, SS1G_04162, SS1G_07714, SS1G_08277, SS1G_14228 -> tRNA-guanine transglycosylation, and Endoplasmic reticulum vesicle transporter
KAE1, SS1G_01283, SS1G_10250, SS1G_12090, SS1G_13247 -> tRNA threonylcarbamoyladenosine modification, and Chromosome, telomeric region
SS1G_00603, SS1G_01409, SS1G_03310, SS1G_05812, pepP, SS1G_09194, SS1G_12373, SS1G_14079, SS1G_14229, SS1G_14265, SS1G_14303 -> Mixed, incl. Lysine catabolism, and Sel1-like repeat
SS1G_00603, SS1G_05812, pepP, SS1G_09194, SS1G_12373 -> Mixed, incl. Cellular anion homeostasis, and MTOX family
SS1G_20006, SS1G_20011, SS1G_20036, SS1G_20032, SS1G_20004, SS1G_20044, SS1G_20043, SS1G_00200, SS1G_00313, SS1G_00589, SS1G_01072, SS1G_01767, SS1G_02230, SS1G_02257, SS1G_02958, SS1G_03309, SS1G_03473, SS1G_03728, SS1G_04889, SS1G_05019, SS1G_05418, SS1G_05612, SS1G_07318, SS1G_07496, SS1G_07503, SS1G_07563, SS1G_08165, SS1G_08945, SS1G_10958, SS1G_11051, SS1G_11454, SS1G_11645, SS1G_11651, SS1G_11899, SS1G_11900, SS1G_12460, SS1G_13335, SS1G_13352, SS1G_13545, SS1G_13868, SS1G_13925, SS1G_14269, SS1G_14270 -> Complex I biogenesis, and Acyl chain remodeling of DAG and TAG
SS1G_20006, SS1G_20011, SS1G_20036, SS1G_20032, SS1G_20004, SS1G_20044, SS1G_20043, SS1G_00313, SS1G_00589, SS1G_01072, SS1G_01767, SS1G_02230, SS1G_02257, SS1G_02958, SS1G_03309, SS1G_03473, SS1G_03728, SS1G_04889, SS1G_05019, SS1G_05418, SS1G_07503, SS1G_07563, SS1G_08165, SS1G_08945, SS1G_10958, SS1G_11051, SS1G_11454, SS1G_11645, SS1G_11651, SS1G_11899, SS1G_11900, SS1G_12460, SS1G_13352, SS1G_13545, SS1G_13868, SS1G_13925, SS1G_14269, SS1G_14270 -> Complex I biogenesis, and Myogenesis
SS1G_20006, SS1G_20011, SS1G_20036, SS1G_20032, SS1G_20004, SS1G_20044, SS1G_20043, SS1G_00589, SS1G_01072, SS1G_01767, SS1G_02230, SS1G_02958, SS1G_03309, SS1G_03473, SS1G_04889, SS1G_05019, SS1G_05418, SS1G_08165, SS1G_08945, SS1G_10958, SS1G_11051, SS1G_11454, SS1G_11645, SS1G_11651, SS1G_11899, SS1G_11900, SS1G_12460, SS1G_13352, SS1G_13868, SS1G_13925, SS1G_14269, SS1G_14270 -> NADH dehydrogenase (quinone) activity, and Mitochondrial electron transport, NADH to ubiquinone
SS1G_20006, SS1G_20036, SS1G_20032, SS1G_20004, SS1G_20044, SS1G_00589, SS1G_01767, SS1G_02230, SS1G_02958, SS1G_03473, SS1G_04889, SS1G_05019, SS1G_05418, SS1G_08165, SS1G_08945, SS1G_10958, SS1G_11051, SS1G_11454, SS1G_11645, SS1G_11651, SS1G_11899, SS1G_11900, SS1G_12460, SS1G_13352, SS1G_13868, SS1G_13925, SS1G_14269 -> NADH dehydrogenase (quinone) activity
SS1G_20006, SS1G_20036, SS1G_20032, SS1G_20044, SS1G_00589, SS1G_01767, SS1G_02230, SS1G_02958, SS1G_03473, SS1G_04889, SS1G_05418, SS1G_08165, SS1G_08945, SS1G_10958, SS1G_11051, SS1G_11645, SS1G_11651, SS1G_11899, SS1G_11900, SS1G_12460, SS1G_13868, SS1G_13925 -> NADH dehydrogenase (quinone) activity
SS1G_00589, SS1G_02230, SS1G_02958, SS1G_03473, SS1G_04889, SS1G_05418, SS1G_08165, SS1G_08945, SS1G_10958, SS1G_11051, SS1G_11645, SS1G_11651, SS1G_11899, SS1G_11900, SS1G_12460, SS1G_13868, SS1G_13925 -> NADH dehydrogenase complex
SS1G_02958, SS1G_03473, SS1G_08165, SS1G_10958, SS1G_11900, SS1G_13925 -> Mitochondrial electron transport, NADH to ubiquinone, and Electron transport coupled proton transport
SS1G_00589, SS1G_02230, SS1G_04889, SS1G_08945, SS1G_11051, SS1G_11645, SS1G_11651 -> NADH dehydrogenase (quinone) activity
SS1G_20006, SS1G_20036, SS1G_20032, SS1G_20044, SS1G_01767 -> Ubiquinone
SS1G_20027, SS1G_20045, SS1G_20024, SS1G_20033, SS1G_00137, SS1G_00138, SS1G_00522, SS1G_00903, SS1G_00989, SS1G_01396, SS1G_01597, SS1G_02629, SS1G_03202, SS1G_03953, SS1G_04001, SS1G_05843, SS1G_06172, SS1G_07653, SS1G_07796, SS1G_07899, SS1G_08646, SS1G_10490, SS1G_10520, SS1G_10576, SS1G_12792, SS1G_13290, SS1G_13975 -> Cytochrome complex, and Peptidase M16, N-terminal
SS1G_20045, SS1G_20024, SS1G_20033, SS1G_00138, SS1G_00522, SS1G_00989, SS1G_01396, SS1G_01597, SS1G_02629, SS1G_03202, SS1G_03953, SS1G_04001, SS1G_06172, SS1G_07796, SS1G_07899, SS1G_08646, SS1G_10490, SS1G_10520, SS1G_10576, SS1G_12792, SS1G_13290, SS1G_13975 -> Cytochrome complex, and Peptidase M16, N-terminal
SS1G_20045, SS1G_20024, SS1G_20033, SS1G_00138, SS1G_01396, SS1G_01597, SS1G_03202, SS1G_03953, SS1G_04001, SS1G_07796, SS1G_08646, SS1G_10490, SS1G_10520, SS1G_10576, SS1G_12792, SS1G_13290, SS1G_13975 -> Cytochrome complex
SS1G_20045, SS1G_20024, SS1G_20033, SS1G_01396, SS1G_03202, SS1G_03953, SS1G_04001, SS1G_07796, SS1G_08646, SS1G_10520, SS1G_12792 -> Cytochrome complex
SS1G_20045, SS1G_01396, SS1G_03202, SS1G_07796, SS1G_08646, SS1G_12792 -> Mitochondrial respiratory chain complex IV, and Cytochrome c-like domain
SS1G_01597, SS1G_10490, SS1G_10576, SS1G_13290, SS1G_13975 -> Mitochondrial electron transport, ubiquinol to cytochrome c
SS1G_01689, SS1G_01706, SS1G_03589, SS1G_04743, SS1G_11018 -> NADH dehydrogenase (quinone) activity, and Inositol transporters
SS1G_00559, SS1G_00878, SS1G_03211, SS1G_03999, SS1G_06065, SS1G_08873 -> NADH dehydrogenase complex assembly
SS1G_04824, SS1G_05376, SS1G_07602, SS1G_09945, SS1G_10209, SS1G_13325 -> RNA polymerase I transcription regulator complex
SS1G_20019, SS1G_02534, SS1G_03798, SS1G_04157, SS1G_04784, SS1G_06077, SS1G_12559 -> Mixed, incl. Ribosomal protein S3, C-terminal domain superfamily, and Ribosomal protein L1-like
SS1G_20039, SS1G_20038, SS1G_00887, SS1G_01127, SS1G_01407, SS1G_01477, SS1G_01596, SS1G_01855, SS1G_02297, SS1G_02846, SS1G_02875, SS1G_03179, SS1G_03787, SS1G_05285, SS1G_05365, SS1G_05589, ded1, SS1G_05960, SS1G_06408, SS1G_06758, SS1G_07055, SS1G_07527, SS1G_07612, SS1G_07793, SS1G_07886, SS1G_07887, SS1G_08460, SS1G_08505, SS1G_08580, SS1G_08783, SS1G_09115, SS1G_09444, SS1G_10016, SS1G_10240, SS1G_10682, SS1G_12196, SS1G_12213, vma21, SS1G_13869, SS1G_13992, SS1G_13993, SS1G_14389 -> Proton-transporting two-sector ATPase complex
SS1G_20039, SS1G_20038, SS1G_01127, SS1G_01407, SS1G_01477, SS1G_01596, SS1G_01855, SS1G_05285, SS1G_05365, SS1G_05960, SS1G_06408, SS1G_07055, SS1G_07527, SS1G_07793, SS1G_07886, SS1G_07887, SS1G_08460, SS1G_09115, SS1G_09444, SS1G_10016, SS1G_13869 -> Proton-transporting ATP synthase complex
SS1G_20039, SS1G_20038, SS1G_01127, SS1G_01407, SS1G_01596, SS1G_05285, SS1G_05365, SS1G_05960, SS1G_07055, SS1G_07527, SS1G_07793, SS1G_07886, SS1G_07887, SS1G_09444, SS1G_10016, SS1G_13869 -> Proton-transporting ATP synthase complex
SS1G_20039, SS1G_01407, SS1G_01596, SS1G_05285, SS1G_05365, SS1G_05960, SS1G_07055, SS1G_07527, SS1G_07793, SS1G_10016 -> Proton-transporting ATP synthase complex
SS1G_01596, SS1G_05365, SS1G_07055, SS1G_07793, SS1G_10016 -> Proton-transporting ATP synthase complex, catalytic core F(1)
SS1G_00887, SS1G_02297, SS1G_02846, SS1G_02875, SS1G_03179, SS1G_03787, SS1G_05589, SS1G_06758, SS1G_07612, SS1G_08505, SS1G_08580, SS1G_10240, SS1G_10682, SS1G_12196, SS1G_12213, SS1G_13992, SS1G_13993, SS1G_14389 -> Proton-transporting V-type ATPase complex
SS1G_00887, SS1G_03787, SS1G_05589, SS1G_06758, SS1G_07612, SS1G_08505, SS1G_08580, SS1G_10240, SS1G_10682, SS1G_12196, SS1G_12213, SS1G_14389 -> Vacuolar proton-transporting V-type ATPase complex
SS1G_03787, SS1G_05589, SS1G_07612, SS1G_08505, SS1G_10682, SS1G_12196, SS1G_12213 -> Vacuolar proton-transporting V-type ATPase complex
